Pathway: Viral life cycle - HIV-1 - Polistes fuscatus (common paper wasp)
KEGG pathway pfuc03250
Organism: Polistes fuscatus (common paper wasp) (Eukaryotes > Animals > Insects > Hymenoptera)
Derived from the reference map by orthology, which does not show that the pathway is active here.
Class: Genetic Information Processing > Information processing in viruses

## Interactions and regulation (reference wiring, genes placed by orthology)
Hrs binds TSG101.
Tnpo-SR binds Cpsf6.
Cpsf6 binds Tnpo-SR.
Ran binds emb.
Cdk9/122519188 [CDK9] phosphorylates Nelf-A group (Nelf-A, NELF-B, TH1, Nelf-E, isoform [TH1L]) and spt4/Spt5.

## Genes
BicD (122520605): protein bicaudal [K18739]
isoform: X1 [K15181, K18739]
Jasper (122523113): hepatoma-derived growth factor-related protein 2 isoform X1 [K25057]
122517471: peptidyl-prolyl cis-trans isomerase NIMA-interacting 1-like [K09578; EC 5.2.1.8]
Snr1 (122515879): SWI/SNF-related matrix-associated actin-dependent regulator of chromatin subfamily [K11648]
Cpsf6 (122513594): cleavage and polyadenylation specificity factor subunit 6 isoform X1 [K14398]
Tnpo-SR (122514861): transportin-3 [K15436]
122515060: E3 SUMO-protein ligase RanBP2 [K12172; EC 2.3.2.-]
122520707: nuclear pore complex protein Nup153-like isoform X1 [K14296]
122524364: histone acetyltransferase p300-like [K04498; EC 2.3.1.48]
KAT2A (122525513): histone acetyltransferase KAT2A [K06062; EC 2.3.1.48]
Cdk9 (122514284): cyclin-dependent kinase 9 [K02211; EC 2.7.11.22, 2.7.11.23]
122519188: cyclin-dependent kinase 9-like [K02211; EC 2.7.11.22, 2.7.11.23]
122521381: cyclin-T-like isoform X1 [K15188]
Su(Tpl) (122526490): RNA polymerase II elongation factor Ell-like [K15183]
ear (122514115): protein AF-9 [K15187]
Nelf-A (122518755): negative elongation factor [K15179]
NELF-B (122521261): negative elongation factor [K15180]
TH1 (122519213): negative elongation factor [K15181]
Nelf-E (122518222): negative elongation factor E [K15182]
spt4 (122521293): transcription elongation factor SPT4 [K15171]
Spt5 (122515170): transcription elongation factor SPT5 [K15172]
emb (122523546): exportin-1 [K14290]
Ran (122517394): GTP-binding nuclear protein Ran [K07936]
122524951: furin-like protease 1 isoform X1 [K01349; EC 3.4.21.75]
Hrs (122524672): hepatocyte growth factor-regulated tyrosine kinase substrate isoform X1 [K12182]
TSG101 (122523051): tumor susceptibility gene 101 protein isoform X1 [K12183]
Vps20 (122515413): charged multivesicular body protein 6 [K12195]
shrb (122526306): charged multivesicular body protein 4b [K12194]
ALiX (122526609): programmed cell death 6-interacting protein [K12200]
Vps4 (122518613): vacuolar protein sorting-associated protein 4 isoform X1 [K12196]
